Archaeosine-tRNA biosynthesis in Acidiplasma cupricumulans

Class: tRNA modification. Proteins placed by automatic annotation (unreviewed entries).

Member: tRNA-guanine(15) transglycosylase (EC 2.4.2.48). Genes: tgtA (AOG55_06615, A0A0Q0RSU6)
  guanosine(15) in tRNA + 7-cyano-7-carbaguanine = 7-cyano-7-carbaguanosine(15) in tRNA + guanine [RHEA:43164]
